Isoprenoid biosynthesis in Borreliella burgdorferi B31

Genome GCF_000008685.2 (Spirochaetota); 9 of 18 orthologous groups present.

- GlpA, Glycerol-3-phosphate dehydrogenase (COG0578; EC 1.1.5.3): BB_RS01200 (WP_002660591.1, 527 aa)
  a quinone + sn-glycerol 3-phosphate = dihydroxyacetone phosphate + a quinol
- GpsA, Glycerol-3-phosphate dehydrogenase (COG0240; EC 1.1.1.94): BB_RS01810 (WP_002665278.1, 352 aa)
  (1) sn-glycerol 3-phosphate + NAD(+) = dihydroxyacetone phosphate + NADH + H(+). (2) sn-glycerol 3-phosphate + NADP(+) = dihydroxyacetone phosphate + NADPH + H(+)
- PksG, 3-hydroxy-3-methylglutaryl CoA synthase (COG3425; EC 2.3.3.10): BB_RS03460 (WP_010889798.1, 407 aa)
  acetoacetyl-CoA + acetyl-CoA + H2O = (3S)-3-hydroxy-3-methylglutaryl-CoA + CoA + H(+)
- HMG1, Hydroxymethylglutaryl-CoA reductase (COG1257; EC 1.1.1.34): BB_RS03470 (WP_020948784.1, 422 aa)
  (R)-mevalonate + 2 NADP(+) + CoA = (3S)-3-hydroxy-3-methylglutaryl-CoA + 2 NADPH + 2 H(+)
- ERG12, Mevalonate kinase (COG1577; EC 2.7.1.36): BB_RS03485 (WP_010889800.1, 297 aa)
  (R)-mevalonate + ATP = (R)-5-phosphomevalonate + ADP + H(+)
- ERG8, Phosphomevalonate kinase (COG3890; EC 2.7.4.2): BB_RS03480 (WP_002657428.1, 317 aa)
  (R)-5-phosphomevalonate + ATP = (R)-5-diphosphomevalonate + ADP
- MVD1, Mevalonate pyrophosphate decarboxylase (COG3407; EC 4.1.1.33): BB_RS03475 (WP_002656862.1, 312 aa)
  (R)-5-diphosphomevalonate + ATP = isopentenyl diphosphate + ADP + CO2 + phosphate
- LldD, Isopentenyl-diphosphate delta-isomerase (COG1304; EC 5.3.3.2): BB_RS03465 (WP_002657423.1, 354 aa)
  isopentenyl diphosphate = dimethylallyl diphosphate
- IspA, Geranylgeranyl pyrophosphate synthase (COG0142; EC 2.5.1.10): BB_RS01555 (WP_010889726.1, 347 aa)
  isopentenyl diphosphate + (2E)-geranyl diphosphate = (2E,6E)-farnesyl diphosphate + diphosphate
Not found in this genome: DAK1 (COG2376), GldA (COG0371), Idi (COG1443), Dxr (COG0743), IspD (COG1211), IspE (COG1947), IspF (COG0245), IspG (COG0821), IspH (COG0761)
